# Protein modification > acetylation > NatA N-terminal acetylase complex > catalytic component NAA10

Organism: Eragrostis curvula
Source: MapMan bin assignment (PLAZA 5.0)

Genes assigned to this bin (1):
- EJB05_39799

Identifier: 18.2.1.1
Parent bin: Protein modification > acetylation > NatA N-terminal acetylase complex
